Pathway: Carbapenem biosynthesis - Arthrobacter polaris
KEGG pathway apoa00332
Organism: Arthrobacter polaris (Prokaryotes > Bacteria > Actinomycetota > Arthrobacter)
Projected from a reference pathway through KEGG orthologs, so not all of it need apply to this organism.
Only part of this genome's gene assignments is listed here.
Class: Metabolism > Biosynthesis of other secondary metabolites

[Reactions]
  L-Glutamate => L-Glutamyl 5-phosphate. ATP + L-Glutamate <=> ADP + L-Glutamyl 5-phosphate (R00239, EC 2.7.2.11). Catalysed by glutamate 5-kinase: J0916_07950.
  L-Glutamyl 5-phosphate => L-Glutamate 5-semialdehyde. L-Glutamate 5-semialdehyde + Orthophosphate + NADP+ <=> L-Glutamyl 5-phosphate + NADPH + H+ (R03313, EC 1.2.1.41). Catalysed by glutamate-5-semialdehyde dehydrogenase: J0916_07945.
